AGORA2 Eggerthia catenaformis OT 569: Valine, leucine, and isoleucine metabolism
Organism: Eggerthia catenaformis OT 569
5 reactions and 1 gene.

1. 3 hydroxyisobutyrate dehydrogenase, EC 1.1.1.31
   3-hydroxy-2-methylpropanoate + Nicotinamide adenine dinucleotide -> 2-methyl-3-oxopropanoate + proton + Nicotinamide adenine dinucleotide - reduced  (cytosol)
   Genes: g.32469.CDS.1466

2. L-leucine:NAD+ oxidoreductase(deaminating), EC 1.4.1.9
   Water + L-leucine + Nicotinamide adenine dinucleotide <-> 4-methyl-2-oxopentanoate + proton + Nicotinamide adenine dinucleotide - reduced + Ammonium  (cytosol)

3. 2-oxoisovalerate dehydrogenase (acylating; 4-methyl-2-oxopentaoate), EC 1.2.1.25
   4-methyl-2-oxopentanoate + Coenzyme A + Nicotinamide adenine dinucleotide <-> Carbon dioxide + Isovaleryl-CoA + Nicotinamide adenine dinucleotide - reduced  (cytosol)

4. ile-L[c]:nad[c]+ oxidoreductase(deaminating), EC 1.4.1.9
   Water + L-isoleucine + Nicotinamide adenine dinucleotide <-> 3-methyl-2-oxopentanoate + proton + Nicotinamide adenine dinucleotide - reduced + Ammonium  (cytosol)

5. 2-oxoisovalerate dehydrogenase (acylating; 3-methyl-2-oxopentanoate), EC 1.2.1.25
   3-methyl-2-oxopentanoate + Coenzyme A + Nicotinamide adenine dinucleotide -> 2-methylbutanoyl-CoA(4-) + Carbon dioxide + Nicotinamide adenine dinucleotide - reduced  (cytosol)